A KEGG organism pathway
Organism: Eurypyga helias (sunbittern) (Eukaryotes > Animals > Birds > other Neoaves)
Projected from a reference pathway through KEGG orthologs, so not all of it need apply to this organism.

Reactions:
* CMP-2-aminoethylphosphonate => Diacylglyceryl-2-aminoethylphosphonate. CMP-2-aminoethylphosphonate + 1,2-Diacyl-sn-glycerol <=> CMP + Diacylglyceryl-2-aminoethylphosphonate (R04920, EC 2.7.8.1). Catalysed by ethanolaminephosphotransferase: SELENOI (104510046), 104514500.
* N-Trimethyl-2-aminoethylphosphonate => CMP-N-trimethyl-2-aminoethylphosphonate. CTP + N-Trimethyl-2-aminoethylphosphonate <=> Diphosphate + CMP-N-trimethyl-2-aminoethylphosphonate (R02590, EC 2.7.7.15). Catalysed by choline-phosphate cytidylyltransferase: PCYT1A (104510294), PCYT1B (104512217).
* CMP-N-trimethyl-2-aminoethylphosphonate => Diacylglyceryl-N-trimethyl-2-aminoethylphosphonate. CMP-N-trimethyl-2-aminoethylphosphonate + 1,2-Diacyl-sn-glycerol <=> CMP + Diacylglyceryl-N-trimethyl-2-aminoethylphosphonate (R04922, EC 2.7.8.2). Catalysed by diacylglycerol cholinephosphotransferase: CHPT1 (104513222).

Name of this pathway: Phosphonate and phosphinate metabolism - Eurypyga helias (sunbittern)
KEGG pathway ehs00440
Class: Metabolism > Metabolism of other amino acids
